Organism: Arenibacter troitsensis. Proteins placed by automatic annotation (unreviewed entries).

Member: tRNA (guanine(46)-N(7))-methyltransferase (EC 2.1.1.33). Genes: trmB (SAMN03080602_02142, A0A1X7JSU2)
  guanosine(46) in tRNA + S-adenosyl-L-methionine = N(7)-methylguanosine(46) in tRNA + S-adenosyl-L-homocysteine [RHEA:42708]

Pathway: N(7)-methylguanine-tRNA biosynthesis (trna modification) in Arenibacter troitsensis.
